Organism: Triticum turgidum
Source: MapMan bin assignment (PLAZA 5.0)

Genes assigned to this bin (4):
TRITD6Av1G053080, TRITD6Av1G222200, TRITD6Bv1G065140, TRITD6Bv1G222800

MapMan bin: Protein homeostasis > ubiquitin-proteasome system > ubiquitin-fold protein deconjugation > ubiquitin deconjugation > UCH deubiquitinase activities > deubiquitinase (UCH1/2)
Identifier: 19.2.3.1.3.1
Parent bin: Protein homeostasis > ubiquitin-proteasome system > ubiquitin-fold protein deconjugation > ubiquitin deconjugation > UCH deubiquitinase activities
